Pathway: Viral life cycle - HIV-1 - Leishmania braziliensis
KEGG pathway lbz03250
Organism: Leishmania braziliensis (Eukaryotes > Protists > Euglenozoa > Kinetoplasts)
Projected from a reference pathway through KEGG orthologs, so not all of it need apply to this organism.
Class: Genetic Information Processing > Information processing in viruses

## Genes
- LBRM_32_2770: conserved hypothetical protein [K22544; EC 3.1.5.-]
- LBRM_34_2340: conserved hypothetical protein [K15171]
- LBRM_27_2480: transcription elongation regulator-like protein [K15172]
- LBRM_32_1200: putative exportin 1 [K14290]
- LBRM_16_0940: conserved hypothetical protein [K12195]
- LBRM_35_4080: conserved hypothetical protein [K12194]
- LBRM_27_1770: conserved hypothetical protein [K12200]
- LBRM_20_2940: ATPase-like protein [K12196]
- VPS4 (LBRM_29_2470): vacuolar protein sorting-associated protein 4 [K12196]
